AGORA2 Enterococcus faecalis ERR2221228: Butanoate metabolism
Organism: Enterococcus faecalis ERR2221228
3 reactions and 2 genes.

1. acetolactate decarboxylase (ACLDC), EC 4.1.1.5
   (S)-2-Acetolactate + H+ => (R)-Acetoin + CO2  (cytosol)
   Genes: ERR2221228.contigs.RAST.CDS.1442

2. acetoin dehydrogenase complex (ACTNDH), EC 2.3.1.190
   (R)-Acetoin + CoA + NAD+ <=> Acetaldehyde + Acetyl-CoA + H+ + NADH  (cytosol)

3. Butyrate kinase, reversible (BUTKr), EC 2.7.2.7
   ATP + Butyrate <=> ADP + Butanoyl phosphate  (cytosol)
   Genes: ERR2221228.contigs.RAST.CDS.2643

Genes: ERR2221228.contigs.RAST.CDS.1442, ERR2221228.contigs.RAST.CDS.2643